Cationic antimicrobial peptide (CAMP) resistance - Corynebacterium lujinxingii
KEGG pathway cluj01503
Organism: Corynebacterium lujinxingii (Prokaryotes > Bacteria > Actinomycetota > Corynebacterium)
The steps and any description are KEGG's general ones. This genome's genes are matched to them by orthology.
Class: Human Diseases > Drug resistance: antimicrobial

## Genes
- IAU68_11375: N-acetylmuramoyl-L-alanine amidase [K01448; EC 3.5.1.28]
- IAU68_00145: peptidylprolyl isomerase [K03767; EC 5.2.1.8]
